Phenylalanine metabolism - Nautilia sp. PV-1
KEGG pathway nap00360
Organism: Nautilia sp. PV-1 (Prokaryotes > Bacteria > Campylobacterota > Nautilia)
Projected from a reference pathway through KEGG orthologs, so not all of it need apply to this organism.
Class: Metabolism > Amino acid metabolism

Reactions:
Phenylacetic acid => Phenylacetyl-CoA. ATP + Phenylacetic acid + CoA <=> AMP + Diphosphate + Phenylacetyl-CoA (R02539, EC 6.2.1.30). Catalysed by phenylacetate-CoA ligase: C3L23_05125.
Phenylacetyl-CoA => Phenylacetic acid. Phenylacetyl-CoA + H2O <=> Phenylacetic acid + CoA (R09840, EC 3.1.2.-). Catalysed by acyl-CoA thioesterase: C3L23_05130.
Phenylpyruvate <=> L-Phenylalanine. L-Phenylalanine + 2-Oxoglutarate <=> Phenylpyruvate + L-Glutamate (R00694, EC 2.6.1.1, 2.6.1.9). Catalysed by aspartate aminotransferase: C3L23_04250; histidinol-phosphate aminotransferase: C3L23_05640.
